# LRRIQ4
Organism: Homo sapiens
Evidence: text mining, prediction, high-throughput screens or automatic expansion of pathway diagrams; not curated as such by hand
Identifier: A6NIV6
Protein name: Leucine-rich repeat and IQ domain-containing protein 4

Text-mined or predicted regulation:
Transcription factors without a cited paper, each regulates transcription of LRRIQ4: GATA3 [PAZAR, DoRothEA confidence D]; POU2F1 [ReMap, DoRothEA confidence D]